MapMan bin: Solute transport
Species: Vaccinium macrocarpon
Database: MapMan bin assignment (PLAZA 5.0)
Identifier: 24
Child terms with annotated genes: Solute transport > primary active transport (215); Solute transport > carrier-mediated transport (782); Solute transport > channels (171); Solute transport > porins (13)

Solute transport > primary active transport (215):
vmacro00090 vmacro00312 vmacro00759 vmacro00837 vmacro01357 vmacro01601 vmacro01602 vmacro01607 vmacro01608 vmacro01610 vmacro01611 vmacro01612 vmacro01617 vmacro01824 vmacro01838 vmacro02049 vmacro02070 vmacro02460 vmacro02616 vmacro02712 vmacro02964 vmacro03135 vmacro03161 vmacro03162 vmacro03288
vmacro03290 vmacro03354 vmacro03403 vmacro03487 vmacro03554 vmacro03980 vmacro04132 vmacro04198 vmacro04312 vmacro04329 vmacro04828 vmacro04829 vmacro04983 vmacro04987 vmacro05026 vmacro05082 vmacro05210 vmacro05211 vmacro05213 vmacro05214 vmacro05215 vmacro05223 vmacro05224 vmacro05253 vmacro05406
vmacro05707 vmacro05708 vmacro05709 vmacro05835 vmacro05866 vmacro06004 vmacro06099 vmacro06164 vmacro06170 vmacro06186 vmacro06248 vmacro06249 vmacro06586 vmacro06603 vmacro06742 vmacro06750 vmacro06800 vmacro07130 vmacro07146 vmacro07147 vmacro07294 vmacro07385 vmacro07386 vmacro07417 vmacro07501
vmacro07502 vmacro07511 vmacro07574 vmacro07837 vmacro07949 vmacro08678 vmacro08679 vmacro08777 vmacro08827 vmacro08830 vmacro08943 vmacro08944 vmacro09052 vmacro09054 vmacro09056 vmacro09254 vmacro09259 vmacro09287 vmacro09500 vmacro09627 vmacro09683 vmacro09758 vmacro09765 vmacro09766 vmacro10097
vmacro10098 vmacro10147 vmacro10254 vmacro10282 vmacro10292 vmacro10502 vmacro10511 vmacro11008 vmacro11129 vmacro11173 vmacro11235 vmacro11315 vmacro11316 vmacro11459 vmacro11461 vmacro11548 vmacro11556 vmacro11580 vmacro11680 vmacro11826 vmacro12087 vmacro12486 vmacro12591 vmacro12625 vmacro12715
vmacro12789 vmacro12953 vmacro12973 vmacro12974 vmacro13055 vmacro13144 vmacro13548 vmacro13711 vmacro13822 vmacro13999 vmacro14183 vmacro14241 vmacro14279 vmacro14362 vmacro14363 vmacro14364 vmacro14415 vmacro14480 vmacro14791 vmacro14877 vmacro15384 vmacro15390 vmacro15449 vmacro15709 vmacro16142
vmacro16161 vmacro16175 vmacro16197 vmacro16305 vmacro16461 vmacro16561 vmacro16562 vmacro16563 vmacro16737 vmacro16741 vmacro16789 vmacro16864 vmacro17035 vmacro17067 vmacro17233 vmacro17394 vmacro17448 vmacro17708 vmacro17767 vmacro17884 vmacro18029 vmacro18111 vmacro18112 vmacro18113 vmacro18114
vmacro18139 vmacro18213 vmacro18219 vmacro18220 vmacro18424 vmacro18709 vmacro18729 vmacro18736 vmacro18745 vmacro18757 vmacro18805 vmacro18814 vmacro18856 vmacro19017 vmacro19059 vmacro19161 vmacro19424 vmacro19738 vmacro19793 vmacro20389 vmacro20464 vmacro20831 vmacro20832 vmacro21283 vmacro21435
vmacro21703 vmacro21852 vmacro21971 vmacro22048 vmacro22057 vmacro22233 vmacro22717 vmacro22918 vmacro22936 vmacro22985 vmacro22992 vmacro23038 vmacro23042 vmacro23401 vmacro23462

Solute transport > carrier-mediated transport (782):
vmacro22031, vmacro07630, vmacro06581, vmacro09506, vmacro06923, vmacro08494, vmacro19562, vmacro01907, vmacro09883, vmacro14551, vmacro10799, vmacro09730, vmacro10002, vmacro09040, vmacro19910, vmacro10100, vmacro10647, vmacro08987, vmacro18117, vmacro08983, vmacro04091, vmacro11334, vmacro08493, vmacro09655, vmacro12888,
vmacro12753, vmacro15823, vmacro06827, vmacro02701, vmacro03599, vmacro09599, vmacro13269, vmacro02252, vmacro07717, vmacro20505, vmacro10457, vmacro12074, vmacro05602, vmacro09462, vmacro20430, vmacro19611, vmacro05470, vmacro08210, vmacro02993, vmacro05538, vmacro19163, vmacro18603, vmacro09233, vmacro06281, vmacro15016,
vmacro15230, vmacro05965, vmacro03150, vmacro18472, vmacro14094, vmacro11421, vmacro19563, vmacro00779, vmacro07142, vmacro11852, vmacro07535, vmacro20402, vmacro17309, vmacro11442, vmacro04767, vmacro03155, vmacro12561, vmacro03615, vmacro07733, vmacro16478, vmacro03118, vmacro20955, vmacro15279, vmacro20919, vmacro05691,
vmacro19419, vmacro12037, vmacro08522, vmacro00087, vmacro01226, vmacro00075, vmacro13309, vmacro03635, vmacro00050, vmacro19024, vmacro16931, vmacro00054, vmacro16347, vmacro04853, vmacro08957, vmacro16402, vmacro01146, vmacro10540, vmacro10644, vmacro23004, vmacro18706, vmacro07117, vmacro19026, vmacro20679, vmacro12821,
vmacro00822, vmacro20193, vmacro00231, vmacro01956, vmacro11179, vmacro01823, vmacro13533, vmacro01322, vmacro13682, vmacro04686, vmacro23020, vmacro16975, vmacro05973, vmacro15231, vmacro00042, vmacro02364, vmacro04394, vmacro21577, vmacro01194, vmacro01942, vmacro08947, vmacro18071, vmacro02294, vmacro12436, vmacro12213,
vmacro11713, vmacro01906, vmacro21409, vmacro21747, vmacro12282, vmacro21390, vmacro02145, vmacro03581, vmacro08946, vmacro13666, vmacro20551, vmacro14095, vmacro04240, vmacro16204, vmacro01685, vmacro02307, vmacro02883, vmacro19221, vmacro00778, vmacro21931, vmacro11635, vmacro13911, vmacro04434, vmacro19946, vmacro08207,
vmacro01726, vmacro00290, vmacro11745, vmacro04316, vmacro20657, vmacro12094, vmacro11078, vmacro17725, vmacro02995, vmacro00132, vmacro06912, vmacro03501, vmacro19771, vmacro20658, vmacro03258, vmacro02913, vmacro06279, vmacro04700, vmacro16273, vmacro03910, vmacro15131, vmacro21227, vmacro20734, vmacro01426, vmacro17179,
vmacro21932, vmacro04199, vmacro16068, vmacro20344, vmacro02921, vmacro14585, vmacro20723, vmacro18238, vmacro02482, vmacro07992, vmacro01497, vmacro22073, vmacro02819, vmacro22984, vmacro23353, vmacro01358, vmacro06464, vmacro00707, vmacro20174, vmacro00538, vmacro01289, vmacro19425, vmacro04614, vmacro22346, vmacro03149,
vmacro08135, vmacro19448, vmacro15278, vmacro16971, vmacro22188, vmacro09088, vmacro11268, vmacro16270, vmacro03596, vmacro04695, vmacro08173, vmacro04699, vmacro20403, vmacro18224, vmacro00358, vmacro02503, vmacro21830, vmacro01679, vmacro23352, vmacro08986, vmacro13061, vmacro05964, vmacro04237, vmacro16872, vmacro21849,
vmacro04632, vmacro16054, vmacro19521, vmacro08587, vmacro21648, vmacro03154, vmacro16870, vmacro07622, vmacro05931, vmacro13060, vmacro03205, vmacro03846, vmacro12877, vmacro05121, vmacro20770, vmacro01661, vmacro07628, vmacro22344, vmacro20898, vmacro06027, vmacro16972, vmacro13555, vmacro09445, vmacro00830, vmacro10505,
vmacro07028, vmacro06648, vmacro11189, vmacro06026, vmacro18919, vmacro12510, vmacro00777, vmacro19433, vmacro09058, vmacro06165, vmacro21278, vmacro09430, vmacro13147, vmacro21887, vmacro00133, vmacro11573, vmacro19427, vmacro03550, vmacro00981, vmacro10413, vmacro17528, vmacro11904, vmacro16428, vmacro00853, vmacro18653,
vmacro03806, vmacro12212, vmacro07626, vmacro05184, vmacro17367, vmacro02602, vmacro04422, vmacro01036, vmacro16571, vmacro11419, vmacro16345, vmacro08985, vmacro02945, vmacro08989, vmacro21113, vmacro05368, vmacro04156, vmacro11906, vmacro12854, vmacro12534, vmacro07798, vmacro02063, vmacro13194, vmacro18644, vmacro08489,
vmacro12602, vmacro03631, vmacro15366, vmacro16570, vmacro21270, vmacro04200, vmacro15265, vmacro22618, vmacro02630, vmacro06992, vmacro22072, vmacro13659, vmacro02253, vmacro19588, vmacro14609, vmacro21050, vmacro19120, vmacro15973, vmacro14277, vmacro11378, vmacro08588, vmacro00986, vmacro17046, vmacro08856, vmacro05163,
vmacro00123, vmacro18179, vmacro00374, vmacro05307, vmacro05462, vmacro06025, vmacro04696, vmacro19105, vmacro02483, vmacro03282, vmacro12169, vmacro17271, vmacro12716, vmacro13855, vmacro08172, vmacro20623, vmacro10069, vmacro13998, vmacro04250, vmacro18950, vmacro03552, vmacro08601, vmacro23129, vmacro12211, vmacro11004,
vmacro06461, vmacro16956, vmacro22912, vmacro19162, vmacro06571, vmacro02512, vmacro22913, vmacro09975, vmacro03965, vmacro14502, vmacro12987, vmacro23441, vmacro03551, vmacro12799, vmacro20837, vmacro05186, vmacro06039, vmacro20228, vmacro05033, vmacro23275, vmacro19369, vmacro03845, vmacro20687, vmacro18448, vmacro12165,
vmacro12959, vmacro13997, vmacro03957, vmacro18739, vmacro18398, vmacro05454, vmacro14257, vmacro06479, vmacro17361, vmacro11299, vmacro05066, vmacro08584, vmacro18614, vmacro22624, vmacro04193, vmacro10611, vmacro09297, vmacro03350, vmacro18407, vmacro12749, vmacro21378, vmacro17059, vmacro09417, vmacro01425, vmacro17866,
vmacro01798, vmacro16734, vmacro03156, vmacro06927, vmacro05932, vmacro02506, vmacro22189, vmacro10610, vmacro18273, vmacro11687, vmacro00856, vmacro19524, vmacro16665, vmacro15232, vmacro07187, vmacro21276, vmacro16386, vmacro22337, vmacro18468, vmacro04251, vmacro09918, vmacro12823, vmacro08990, vmacro14157, vmacro08532,
vmacro11527, vmacro11474, vmacro13777, vmacro21578, vmacro21693, vmacro04888, vmacro00897, vmacro12601, vmacro10551, vmacro05811, vmacro07115, vmacro22561, vmacro06411, vmacro11689, vmacro07345, vmacro00215, vmacro21277, vmacro15351, vmacro01797, vmacro06111, vmacro11905, vmacro11041, vmacro22345, vmacro08627, vmacro07003,
vmacro21358, vmacro16595, vmacro17130, vmacro19365, vmacro01394, vmacro09606, vmacro04474, vmacro07629, vmacro21205, vmacro10076, vmacro06569, vmacro14250, vmacro14988, vmacro20189, vmacro08954, vmacro17328, vmacro02982, vmacro06508, vmacro08488, vmacro20318, vmacro09822, vmacro16384, vmacro08487, vmacro13917, vmacro07627,
vmacro13185, vmacro00668, vmacro02912, vmacro03597, vmacro11480, vmacro08872, vmacro16320, vmacro16203, vmacro15776, vmacro02962, vmacro21463, vmacro11732, vmacro19373, vmacro16340, vmacro17308, vmacro00446, vmacro20297, vmacro22730, vmacro19866, vmacro01815, vmacro02480, vmacro19303, vmacro19148, vmacro16965, vmacro09796,
vmacro02268, vmacro20242, vmacro08764, vmacro11382, vmacro12502, vmacro15281, vmacro22238, vmacro23338, vmacro04701, vmacro13010, vmacro20119, vmacro15641, vmacro09859, vmacro10970, vmacro14575, vmacro18371, vmacro12952, vmacro04688, vmacro19147, vmacro08988, vmacro06568, vmacro12205, vmacro22752, vmacro22762, vmacro21772,
vmacro13307, vmacro04159, vmacro06580, vmacro19245, vmacro10104, vmacro05385, vmacro00982, vmacro19149, vmacro00890, vmacro20237, vmacro06135, vmacro03153, vmacro06128, vmacro05041, vmacro20431, vmacro07655, vmacro10538, vmacro06112, vmacro13854, vmacro20703, vmacro15959, vmacro22158, vmacro21213, vmacro20545, vmacro20334,
vmacro09605, vmacro09905, vmacro00980, vmacro13191, vmacro07186, vmacro18234, vmacro00985, vmacro15321, vmacro12725, vmacro11044, vmacro06100, vmacro00236, vmacro01908, vmacro06469, vmacro00669, vmacro07777, vmacro21603, vmacro15933, vmacro19431, vmacro06724, vmacro22340, vmacro05189, vmacro02925, vmacro12504, vmacro05976,
vmacro19598, vmacro17065, vmacro23138, vmacro16515, vmacro16346, vmacro04751, vmacro16614, vmacro23400, vmacro06930, vmacro05731, vmacro15983, vmacro16615, vmacro12986, vmacro13875, vmacro05732, vmacro11505, vmacro04626, vmacro14625, vmacro04687, vmacro00984, vmacro16325, vmacro09420, vmacro18542, vmacro00821, vmacro19274,
vmacro19228, vmacro08492, vmacro20229, vmacro20552, vmacro18677, vmacro18403, vmacro23067, vmacro08594, vmacro17834, vmacro16498, vmacro06160, vmacro00864, vmacro13376, vmacro08626, vmacro09253, vmacro10867, vmacro11369, vmacro07716, vmacro20690, vmacro03030, vmacro18318, vmacro01012, vmacro14081, vmacro07625, vmacro11270,
vmacro07901, vmacro03399, vmacro19627, vmacro21204, vmacro16258, vmacro16259, vmacro18917, vmacro05806, vmacro09356, vmacro13856, vmacro03151, vmacro01319, vmacro10058, vmacro06462, vmacro01825, vmacro14007, vmacro07311, vmacro01909, vmacro03800, vmacro19945, vmacro10407, vmacro00447, vmacro03787, vmacro17344, vmacro10105,
vmacro06470, vmacro06572, vmacro12887, vmacro22342, vmacro13345, vmacro04692, vmacro08179, vmacro20329, vmacro10206, vmacro09985, vmacro21771, vmacro15499, vmacro03987, vmacro07006, vmacro07623, vmacro01145, vmacro07124, vmacro00424, vmacro11379, vmacro01972, vmacro04381, vmacro16205, vmacro08533, vmacro02006, vmacro12728,
vmacro01158, vmacro16733, vmacro14258, vmacro12327, vmacro19772, vmacro07076, vmacro08468, vmacro05963, vmacro18137, vmacro11042, vmacro16199, vmacro20659, vmacro04015, vmacro21325, vmacro03400, vmacro02479, vmacro05188, vmacro16275, vmacro10141, vmacro08744, vmacro21462, vmacro16385, vmacro07398, vmacro20130, vmacro17305,
vmacro01904, vmacro19873, vmacro18402, vmacro09631, vmacro04845, vmacro03689, vmacro02753, vmacro05190, vmacro16269, vmacro04317, vmacro11879, vmacro00983, vmacro16264, vmacro11715, vmacro00748, vmacro01498, vmacro04698, vmacro17290, vmacro13752, vmacro20261, vmacro10618, vmacro15015, vmacro00896, vmacro04067, vmacro02378,
vmacro16263, vmacro22807, vmacro17867, vmacro03152, vmacro21933, vmacro09983, vmacro03735, vmacro05042, vmacro18602, vmacro01492, vmacro08603, vmacro03279, vmacro19428, vmacro03886, vmacro14638, vmacro12509, vmacro03598, vmacro02265, vmacro03786, vmacro21379, vmacro03502, vmacro20610, vmacro10762, vmacro11068, vmacro13778,
vmacro17507, vmacro13523, vmacro04697, vmacro12998, vmacro17505, vmacro08523, vmacro15811, vmacro07624, vmacro05487, vmacro13341, vmacro15328, vmacro16195, vmacro17797, vmacro00297, vmacro11634, vmacro15810, vmacro06419, vmacro17980, vmacro16202, vmacro07596, vmacro18654, vmacro02131, vmacro00987, vmacro21773, vmacro23139,
vmacro13776, vmacro01569, vmacro20399, vmacro06578, vmacro12214, vmacro09540, vmacro08008

Solute transport > channels (171):
vmacro00066, vmacro00141, vmacro00235, vmacro00341, vmacro00536, vmacro01344, vmacro01736, vmacro01752, vmacro01755, vmacro01756, vmacro01898, vmacro02281, vmacro02856, vmacro03016, vmacro03116, vmacro03197, vmacro03209, vmacro03210, vmacro03234, vmacro03848, vmacro03887, vmacro03888, vmacro03963, vmacro03971, vmacro03998,
vmacro04287, vmacro04382, vmacro04500, vmacro04502, vmacro04563, vmacro04652, vmacro04769, vmacro04872, vmacro05160, vmacro05198, vmacro05514, vmacro05626, vmacro05667, vmacro05693, vmacro05813, vmacro06080, vmacro06321, vmacro06322, vmacro06484, vmacro06554, vmacro06598, vmacro06807, vmacro06988, vmacro07152, vmacro07288,
vmacro07316, vmacro07478, vmacro07756, vmacro08400, vmacro08405, vmacro08718, vmacro08794, vmacro08896, vmacro09339, vmacro09340, vmacro09652, vmacro09912, vmacro10113, vmacro10384, vmacro10427, vmacro10544, vmacro10942, vmacro10968, vmacro11063, vmacro11107, vmacro11286, vmacro11366, vmacro11417, vmacro11469, vmacro11518,
vmacro11811, vmacro11927, vmacro12181, vmacro12208, vmacro12304, vmacro12305, vmacro12466, vmacro12550, vmacro12551, vmacro12658, vmacro12773, vmacro12774, vmacro13007, vmacro13082, vmacro13154, vmacro13252, vmacro13277, vmacro13559, vmacro13961, vmacro14075, vmacro14392, vmacro14424, vmacro14425, vmacro14426, vmacro14661,
vmacro14803, vmacro14866, vmacro14927, vmacro14933, vmacro14944, vmacro15156, vmacro15312, vmacro15692, vmacro15696, vmacro15732, vmacro15800, vmacro15956, vmacro16122, vmacro16123, vmacro16124, vmacro16125, vmacro16126, vmacro16848, vmacro16862, vmacro17132, vmacro17180, vmacro17306, vmacro17331, vmacro17333, vmacro17386,
vmacro17389, vmacro17665, vmacro17764, vmacro17868, vmacro18162, vmacro18170, vmacro18171, vmacro18467, vmacro18522, vmacro18684, vmacro18691, vmacro18693, vmacro18694, vmacro18695, vmacro18696, vmacro18697, vmacro18698, vmacro18763, vmacro18826, vmacro18874, vmacro19060, vmacro19063, vmacro19371, vmacro19540, vmacro19867,
vmacro19876, vmacro19887, vmacro20081, vmacro20306, vmacro20307, vmacro20590, vmacro20621, vmacro20645, vmacro20907, vmacro20909, vmacro20936, vmacro21404, vmacro21612, vmacro21784, vmacro21844, vmacro22196, vmacro22709, vmacro22780, vmacro23197, vmacro23356, vmacro23530

Solute transport > porins (13):
vmacro00722, vmacro01229, vmacro05407, vmacro05733, vmacro06017, vmacro07924, vmacro17509, vmacro17851, vmacro18028, vmacro18210, vmacro18445, vmacro21629, vmacro21778
